# Tp4g11650 targets

Organism: Thellungiella parvula
Source: PlantRegMap
Method: promoter scan with the factor's binding motif, no further support

Genes with the motif in their promoter (2553):
Tp1g00110, Tp1g00140, Tp1g00160, Tp1g00350, Tp1g00380, Tp1g00510, Tp1g00540, Tp1g00600, Tp1g00630, Tp1g00670, Tp1g00690, Tp1g01090, Tp1g01200, Tp1g01620, Tp1g01640, Tp1g01760, Tp1g01770, Tp1g01880, Tp1g01910, Tp1g01980, Tp1g02270, Tp1g02320, Tp1g02330, Tp1g02420, Tp1g02540,
Tp1g02640, Tp1g02690, Tp1g02700, Tp1g02990, Tp1g03010, Tp1g03020, Tp1g03100, Tp1g03380, Tp1g03410, Tp1g03560, Tp1g03570, Tp1g03750, Tp1g03850, Tp1g03860, Tp1g03870, Tp1g03880, Tp1g03890, Tp1g04120, Tp1g04140, Tp1g04240, Tp1g04270, Tp1g04310, Tp1g04350, Tp1g04440, Tp1g04610,
Tp1g04630, Tp1g04700, Tp1g04720, Tp1g04790, Tp1g04830, Tp1g04840, Tp1g05110, Tp1g05160, Tp1g05250, Tp1g05410, Tp1g05440, Tp1g05520, Tp1g05570, Tp1g05980, Tp1g05990, Tp1g06150, Tp1g06160, Tp1g06550, Tp1g06570, Tp1g06630, Tp1g06680, Tp1g06900, Tp1g07030, Tp1g07040, Tp1g07130,
Tp1g07170, Tp1g07200, Tp1g07300, Tp1g07340, Tp1g07380, Tp1g07480, Tp1g07540, Tp1g07690, Tp1g07990, Tp1g08000, Tp1g08080, Tp1g08140, Tp1g08180, Tp1g08240, Tp1g08250, Tp1g08280, Tp1g08370, Tp1g08460, Tp1g08560, Tp1g08630, Tp1g08650, Tp1g08660, Tp1g08750, Tp1g08880, Tp1g09050,
Tp1g09060, Tp1g09070, Tp1g09220, Tp1g09310, Tp1g09340, Tp1g09350, Tp1g09370, Tp1g09420, Tp1g09590, Tp1g09850, Tp1g09890, Tp1g10180, Tp1g10280, Tp1g10410, Tp1g10650, Tp1g10720, Tp1g10800, Tp1g10850, Tp1g10950, Tp1g11300, Tp1g11390, Tp1g11440, Tp1g11640, Tp1g11720, Tp1g11730,
Tp1g11830, Tp1g11840, Tp1g11880, Tp1g11930, Tp1g12040, Tp1g12320, Tp1g12330, Tp1g12340, Tp1g12550, Tp1g12560, Tp1g12610, Tp1g12650, Tp1g12880, Tp1g12930, Tp1g12990, Tp1g13020, Tp1g13100, Tp1g13150, Tp1g13170, Tp1g13300, Tp1g13310, Tp1g13450, Tp1g13520, Tp1g13710, Tp1g13830,
Tp1g13850, Tp1g13860, Tp1g13990, Tp1g14370, Tp1g14490, Tp1g14500, Tp1g14510, Tp1g14560, Tp1g14580, Tp1g14610, Tp1g14690, Tp1g14800, Tp1g14860, Tp1g14940, Tp1g14950, Tp1g15010, Tp1g15020, Tp1g15030, Tp1g15060, Tp1g15070, Tp1g15100, Tp1g15160, Tp1g15200, Tp1g15350, Tp1g15360,
Tp1g15500, Tp1g15650, Tp1g15710, Tp1g15720, Tp1g15800, Tp1g15860, Tp1g15890, Tp1g15910, Tp1g16010, Tp1g16040, Tp1g16150, Tp1g16390, Tp1g16440, Tp1g16500, Tp1g16510, Tp1g16580, Tp1g16650, Tp1g16820, Tp1g16960, Tp1g16970, Tp1g17150, Tp1g17240, Tp1g17300, Tp1g17670, Tp1g17710,
Tp1g17920, Tp1g17960, Tp1g18020, Tp1g18130, Tp1g18360, Tp1g18380, Tp1g18460, Tp1g18470, Tp1g18540, Tp1g18580, Tp1g18670, Tp1g18680, Tp1g18740, Tp1g18760, Tp1g18770, Tp1g18810, Tp1g18910, Tp1g18940, Tp1g18950, Tp1g18960, Tp1g19020, Tp1g19230, Tp1g19320, Tp1g19460, Tp1g19500,
Tp1g19640, Tp1g19660, Tp1g19680, Tp1g19820, Tp1g20160, Tp1g20200, Tp1g20370, Tp1g20380, Tp1g20410, Tp1g20510, Tp1g20530, Tp1g20540, Tp1g20550, Tp1g20720, Tp1g20840, Tp1g20990, Tp1g21180, Tp1g21190, Tp1g21230, Tp1g21240, Tp1g21340, Tp1g21390, Tp1g21920, Tp1g21950, Tp1g22000,
Tp1g22170, Tp1g22180, Tp1g22600, Tp1g22610, Tp1g22680, Tp1g22760, Tp1g22850, Tp1g23080, Tp1g23160, Tp1g23280, Tp1g23350, Tp1g23520, Tp1g23560, Tp1g23580, Tp1g23590, Tp1g23650, Tp1g23660, Tp1g23700, Tp1g23780, Tp1g23840, Tp1g23850, Tp1g23890, Tp1g23910, Tp1g24140, Tp1g24160,
Tp1g24170, Tp1g24230, Tp1g24540, Tp1g24690, Tp1g24870, Tp1g24920, Tp1g25000, Tp1g25180, Tp1g25320, Tp1g25340, Tp1g25710, Tp1g25790, Tp1g25910, Tp1g26120, Tp1g26200, Tp1g26230, Tp1g26240, Tp1g26250, Tp1g26520, Tp1g26800, Tp1g26890, Tp1g26900, Tp1g26980, Tp1g26990, Tp1g27100,
Tp1g27150, Tp1g27270, Tp1g27340, Tp1g27560, Tp1g27600, Tp1g27620, Tp1g27730, Tp1g27800, Tp1g27920, Tp1g27980, Tp1g28010, Tp1g28020, Tp1g28070, Tp1g28110, Tp1g28170, Tp1g28400, Tp1g28650, Tp1g28660, Tp1g28680, Tp1g28720, Tp1g29010, Tp1g29250, Tp1g29380, Tp1g29410, Tp1g29440,
Tp1g29740, Tp1g29750, Tp1g29800, Tp1g29830, Tp1g30130, Tp1g30260, Tp1g31140, Tp1g31190, Tp1g31990, Tp1g32340, Tp1g33070, Tp1g33540, Tp1g33630, Tp1g33640, Tp1g33790, Tp1g34160, Tp1g34200, Tp1g34340, Tp1g34360, Tp1g34380, Tp1g34400, Tp1g34540, Tp1g34700, Tp1g34900, Tp1g35200,
Tp1g35270, Tp1g35310, Tp1g35380, Tp1g35390, Tp1g35480, Tp1g35550, Tp1g35580, Tp1g36070, Tp1g36200, Tp1g36320, Tp1g36530, Tp1g36600, Tp1g36740, Tp1g36750, Tp1g36770, Tp1g36870, Tp1g36880, Tp1g36890, Tp1g36990, Tp1g37110, Tp1g37130, Tp1g37180, Tp1g37300, Tp1g37330, Tp1g37550,
Tp1g37580, Tp1g37640, Tp1g37680, Tp1g37690, Tp1g37790, Tp1g37890, Tp1g38000, Tp1g38050, Tp1g38100, Tp1g38120, Tp1g38230, Tp1g38290, Tp1g38320, Tp1g38410, Tp1g38440, Tp1g38470, Tp1g38520, Tp1g38640, Tp1g38660, Tp1g38700, Tp1g38740, Tp1g38750, Tp1g38800, Tp1g38910, Tp1g38920,
Tp1g39050, Tp1g39120, Tp1g39300, Tp1g39310, Tp1g39640, Tp1g39860, Tp1g39880, Tp1g39900, Tp1g39920, Tp1g39930, Tp1g39950, Tp1g40070, Tp1g40190, Tp1g40270, Tp1g40400, Tp1g40460, Tp1g40520, Tp1g40580, Tp1g40660, Tp1g40680, Tp1g40770, Tp1g40790, Tp1g40800, Tp1g40810, Tp1g41000,
Tp1g41180, Tp1g41190, Tp1g41290, Tp1g41300, Tp1g41310, Tp1g41480, Tp1g41520, Tp1g41620, Tp1g41650, Tp1g41660, Tp1g41770, Tp1g41890, Tp2g00110, Tp2g00210, Tp2g00550, Tp2g00620, Tp2g00650, Tp2g00710, Tp2g00720, Tp2g00790, Tp2g00840, Tp2g00930, Tp2g01020, Tp2g01140, Tp2g01150,
Tp2g01180, Tp2g01230, Tp2g01310, Tp2g01470, Tp2g01500, Tp2g01510, Tp2g01730, Tp2g01790, Tp2g01820, Tp2g02180, Tp2g02240, Tp2g02290, Tp2g02330, Tp2g02390, Tp2g02510, Tp2g02650, Tp2g02740, Tp2g02850, Tp2g02860, Tp2g02890, Tp2g02920, Tp2g02940, Tp2g03050, Tp2g03350, Tp2g03510,
Tp2g03520, Tp2g03540, Tp2g03590, Tp2g03610, Tp2g03670, Tp2g03740, Tp2g03780, Tp2g03900, Tp2g03910, Tp2g04130, Tp2g04320, Tp2g04420, Tp2g04460, Tp2g04540, Tp2g04610, Tp2g04680, Tp2g04710, Tp2g04790, Tp2g04820, Tp2g04870, Tp2g04900, Tp2g04920, Tp2g05000, Tp2g05030, Tp2g05110,
Tp2g05160, Tp2g05240, Tp2g05390, Tp2g05470, Tp2g05490, Tp2g05670, Tp2g05690, Tp2g05840, Tp2g05910, Tp2g06210, Tp2g06270, Tp2g06610, Tp2g06650, Tp2g06720, Tp2g07010, Tp2g07220, Tp2g07490, Tp2g07500, Tp2g07540, Tp2g07610, Tp2g07620, Tp2g07710, Tp2g07720, Tp2g07970, Tp2g08030,
Tp2g08060, Tp2g08380, Tp2g08500, Tp2g08530, Tp2g08560, Tp2g08720, Tp2g08740, Tp2g08830, Tp2g08940, Tp2g08980, Tp2g09140, Tp2g09220, Tp2g09280, Tp2g09290, Tp2g09370, Tp2g09410, Tp2g09450, Tp2g09460, Tp2g09510, Tp2g09560, Tp2g09580, Tp2g09640, Tp2g09810, Tp2g09920, Tp2g09960,
Tp2g10000, Tp2g10060, Tp2g10230, Tp2g10450, Tp2g10480, Tp2g10890, Tp2g10970, Tp2g11010, Tp2g11190, Tp2g11200, Tp2g11340, Tp2g11360, Tp2g11640, Tp2g11850, Tp2g11870, Tp2g11880, Tp2g11900, Tp2g11910, Tp2g11980, Tp2g12000, Tp2g12090, Tp2g12100, Tp2g12110, Tp2g12120, Tp2g12200,
Tp2g12430, Tp2g12470, Tp2g12500, Tp2g12650, Tp2g12710, Tp2g12740, Tp2g12980, Tp2g13200, Tp2g13230, Tp2g13340, Tp2g13350, Tp2g13530, Tp2g14010, Tp2g14070, Tp2g14080, Tp2g14090, Tp2g14240, Tp2g14270, Tp2g14490, Tp2g14710, Tp2g14930, Tp2g14950, Tp2g15210, Tp2g15230, Tp2g15280,
Tp2g15610, Tp2g15670, Tp2g15680, Tp2g15810, Tp2g15950, Tp2g15960, Tp2g16020, Tp2g16060, Tp2g16300, Tp2g16350, Tp2g16450, Tp2g16480, Tp2g16520, Tp2g16530, Tp2g16590, Tp2g16630, Tp2g16680, Tp2g16710, Tp2g16770, Tp2g16860, Tp2g16930, Tp2g16950, Tp2g17020, Tp2g17120, Tp2g17410,
Tp2g17440, Tp2g17450, Tp2g17480, Tp2g17560, Tp2g17940, Tp2g18250, Tp2g18340, Tp2g18480, Tp2g18520, Tp2g18580, Tp2g18720, Tp2g18740, Tp2g18870, Tp2g18930, Tp2g19010, Tp2g19250, Tp2g19360, Tp2g19410, Tp2g19600, Tp2g19720, Tp2g19780, Tp2g19790, Tp2g19980, Tp2g19990, Tp2g20020,
Tp2g20100, Tp2g20150, Tp2g20210, Tp2g20250, Tp2g20310, Tp2g20320, Tp2g20450, Tp2g20610, Tp2g20650, Tp2g20720, Tp2g20810, Tp2g20970, Tp2g21030, Tp2g21040, Tp2g21050, Tp2g21060, Tp2g21070, Tp2g21150, Tp2g21210, Tp2g21350, Tp2g21540, Tp2g21690, Tp2g21720, Tp2g21810, Tp2g21850,
Tp2g21940, Tp2g22000, Tp2g22190, Tp2g22310, Tp2g22330, Tp2g22420, Tp2g22430, Tp2g22600, Tp2g22650, Tp2g22860, Tp2g22890, Tp2g22900, Tp2g23000, Tp2g23120, Tp2g23170, Tp2g23280, Tp2g23330, Tp2g23390, Tp2g23410, Tp2g23580, Tp2g23660, Tp2g23710, Tp2g23730, Tp2g23750, Tp2g23790,
Tp2g23890, Tp2g23900, Tp2g23910, Tp2g24010, Tp2g24030, Tp2g24040, Tp2g24220, Tp2g24290, Tp2g24350, Tp2g24400, Tp2g24440, Tp2g24630, Tp2g24770, Tp2g25100, Tp2g25180, Tp2g25340, Tp2g25350, Tp2g25430, Tp2g25760, Tp2g25850, Tp2g25910, Tp2g26020, Tp2g26330, Tp2g26440, Tp2g26500,
Tp2g26540, Tp2g26610, Tp2g26670, Tp2g26810, Tp2g26850, Tp2g26870, Tp2g27000, Tp2g27020, Tp2g27060, Tp2g27260, Tp2g27280, Tp2g27300, Tp2g27350, Tp2g27360, Tp2g27460, Tp2g27550, Tp2g27580, Tp2g27780, Tp2g27850, Tp2g27870, Tp2g27920, Tp2g28020, Tp2g28080, Tp2g28130, Tp2g28190,
Tp2g28270, Tp2g28290, Tp2g28400, Tp2g28460, Tp2g28520, Tp2g28530, Tp2g28550, Tp2g28810, Tp2g28830, Tp2g28930, Tp2g29030, Tp2g29040, Tp2g29090, Tp2g29100, Tp2g29180, Tp2g29210, Tp2g29380, Tp2g29410, Tp2g29430, Tp2g29470, Tp2g29570, Tp2g29690, Tp2g29700, Tp2g29740, Tp2g29780,
Tp2g29900, Tp2g30000, Tp2g30050, Tp2g30060, Tp2g30180, Tp2g30380, Tp2g30450, Tp2g30480, Tp2g30600, Tp2g30610, Tp2g30700, Tp2g30760, Tp2g30780, Tp3g00100, Tp3g00410, Tp3g00430, Tp3g00460, Tp3g00620, Tp3g00630, Tp3g00740, Tp3g00780, Tp3g00820, Tp3g00890, Tp3g00900, Tp3g01010,
Tp3g01180, Tp3g01290, Tp3g01340, Tp3g01380, Tp3g01460, Tp3g01540, Tp3g01570, Tp3g01580, Tp3g01640, Tp3g01780, Tp3g02080, Tp3g02100, Tp3g02120, Tp3g02130, Tp3g02190, Tp3g02300, Tp3g02390, Tp3g02420, Tp3g02540, Tp3g02550, Tp3g02760, Tp3g02860, Tp3g02930, Tp3g02950, Tp3g03150,
Tp3g03220, Tp3g03310, Tp3g03320, Tp3g03430, Tp3g03820, Tp3g03880, Tp3g04080, Tp3g04120, Tp3g04390, Tp3g04470, Tp3g04550, Tp3g04570, Tp3g04690, Tp3g04770, Tp3g04800, Tp3g04930, Tp3g04950, Tp3g05010, Tp3g05060, Tp3g05110, Tp3g05140, Tp3g05210, Tp3g05290, Tp3g05330, Tp3g05390,
Tp3g05480, Tp3g05510, Tp3g05550, Tp3g05660, Tp3g05690, Tp3g05940, Tp3g05970, Tp3g05990, Tp3g06000, Tp3g06110, Tp3g06200, Tp3g06300, Tp3g06550, Tp3g06570, Tp3g06580, Tp3g06590, Tp3g06600, Tp3g06750, Tp3g06800, Tp3g06870, Tp3g06930, Tp3g06990, Tp3g07010, Tp3g07020, Tp3g07130,
Tp3g07140, Tp3g07200, Tp3g07410, Tp3g07480, Tp3g07570, Tp3g07590, Tp3g07900, Tp3g07950, Tp3g08030, Tp3g08110, Tp3g08140, Tp3g08170, Tp3g08260, Tp3g08310, Tp3g08700, Tp3g08740, Tp3g08750, Tp3g08760, Tp3g08770, Tp3g08830, Tp3g08960, Tp3g09070, Tp3g09340, Tp3g09440, Tp3g09460,
Tp3g09470, Tp3g09480, Tp3g09520, Tp3g09580, Tp3g09590, Tp3g09600, Tp3g09630, Tp3g09650, Tp3g09720, Tp3g09760, Tp3g09830, Tp3g10020, Tp3g10070, Tp3g10080, Tp3g10170, Tp3g10300, Tp3g10310, Tp3g10340, Tp3g10420, Tp3g10430, Tp3g10550, Tp3g10570, Tp3g10580, Tp3g10760, Tp3g11220,
Tp3g11250, Tp3g11550, Tp3g11590, Tp3g11670, Tp3g11720, Tp3g11740, Tp3g11840, Tp3g11930, Tp3g12160, Tp3g12360, Tp3g12370, Tp3g12420, Tp3g12470, Tp3g12480, Tp3g12600, Tp3g12760, Tp3g12860, Tp3g12910, Tp3g13080, Tp3g13430, Tp3g13470, Tp3g13630, Tp3g13720, Tp3g13750, Tp3g13790,
Tp3g13810, Tp3g13860, Tp3g13950, Tp3g13980, Tp3g14020, Tp3g14110, Tp3g14140, Tp3g14210, Tp3g14330, Tp3g14470, Tp3g14620, Tp3g14630, Tp3g14640, Tp3g14730, Tp3g14830, Tp3g14850, Tp3g14890, Tp3g15150, Tp3g15300, Tp3g15510, Tp3g15610, Tp3g15620, Tp3g15640, Tp3g15840, Tp3g15910,
Tp3g15960, Tp3g16070, Tp3g16180, Tp3g16310, Tp3g16420, Tp3g16430, Tp3g16480, Tp3g16620, Tp3g17110, Tp3g17150, Tp3g17180, Tp3g17220, Tp3g17520, Tp3g17570, Tp3g17580, Tp3g17610, Tp3g17760, Tp3g17800, Tp3g17870, Tp3g18040, Tp3g18240, Tp3g18380, Tp3g18390, Tp3g18500, Tp3g18680,
Tp3g18800, Tp3g18880, Tp3g19160, Tp3g19200, Tp3g19320, Tp3g19330, Tp3g19440, Tp3g19710, Tp3g19770, Tp3g19930, Tp3g20060, Tp3g20120, Tp3g20330, Tp3g20470, Tp3g20510, Tp3g20610, Tp3g20630, Tp3g20650, Tp3g20660, Tp3g20710, Tp3g20780, Tp3g20800, Tp3g21010, Tp3g21200, Tp3g21310,
Tp3g21350, Tp3g21400, Tp3g21580, Tp3g21710, Tp3g21760, Tp3g21790, Tp3g21920, Tp3g21980, Tp3g22130, Tp3g22320, Tp3g22330, Tp3g22360, Tp3g22380, Tp3g22640, Tp3g22940, Tp3g23080, Tp3g23210, Tp3g23430, Tp3g23440, Tp3g23480, Tp3g23610, Tp3g23840, Tp3g23870, Tp3g24210, Tp3g24330,
Tp3g24440, Tp3g24670, Tp3g26310, Tp3g26950, Tp3g27080, Tp3g27310, Tp3g27450, Tp3g27540, Tp3g27730, Tp3g28020, Tp3g28110, Tp3g28220, Tp3g28570, Tp3g28990, Tp3g29340, Tp3g29350, Tp3g29440, Tp3g29670, Tp3g29700, Tp3g29720, Tp3g29960, Tp3g29990, Tp3g30180, Tp3g30410, Tp3g30600,
Tp3g30630, Tp3g30640, Tp3g30790, Tp3g30870, Tp3g30950, Tp3g31150, Tp3g31620, Tp3g32220, Tp3g32260, Tp3g32320, Tp3g32360, Tp3g32400, Tp3g32410, Tp3g32580, Tp3g32820, Tp3g32860, Tp3g32870, Tp3g32900, Tp3g32930, Tp3g33200, Tp3g33370, Tp3g33390, Tp3g33410, Tp3g33460, Tp3g33540,
Tp3g33580, Tp3g33590, Tp3g33640, Tp3g33760, Tp3g33770, Tp3g33870, Tp3g33950, Tp3g33980, Tp3g33990, Tp3g34100, Tp3g34110, Tp4g00070, Tp4g00110, Tp4g00150, Tp4g00550, Tp4g00690, Tp4g00730, Tp4g00860, Tp4g00870, Tp4g00880, Tp4g00890, Tp4g00960, Tp4g00990, Tp4g01300, Tp4g01350,
Tp4g01410, Tp4g01440, Tp4g01500, Tp4g01540, Tp4g01660, Tp4g01720, Tp4g02060, Tp4g02090, Tp4g02190, Tp4g02410, Tp4g02500, Tp4g02850, Tp4g02930, Tp4g02950, Tp4g02980, Tp4g03250, Tp4g03300, Tp4g03640, Tp4g03740, Tp4g03750, Tp4g03980, Tp4g04070, Tp4g04110, Tp4g04360, Tp4g04460,
Tp4g04680, Tp4g04890, Tp4g05010, Tp4g05330, Tp4g05550, Tp4g05810, Tp4g05860, Tp4g05930, Tp4g05960, Tp4g06200, Tp4g06290, Tp4g06450, Tp4g06500, Tp4g08080, Tp4g08240, Tp4g08270, Tp4g08370, Tp4g08380, Tp4g08390, Tp4g08660, Tp4g09780, Tp4g09790, Tp4g10010, Tp4g10040, Tp4g10090,
Tp4g10110, Tp4g10300, Tp4g10330, Tp4g10480, Tp4g10680, Tp4g10820, Tp4g10860, Tp4g10920, Tp4g10950, Tp4g11170, Tp4g11180, Tp4g11280, Tp4g11290, Tp4g11330, Tp4g11410, Tp4g11670, Tp4g11700, Tp4g11710, Tp4g11960, Tp4g11970, Tp4g12080, Tp4g12250, Tp4g12270, Tp4g12280, Tp4g12340,
Tp4g12580, Tp4g12650, Tp4g12660, Tp4g12790, Tp4g12990, Tp4g13410, Tp4g13470, Tp4g13490, Tp4g13650, Tp4g13660, Tp4g13800, Tp4g13840, Tp4g13970, Tp4g13980, Tp4g14020, Tp4g14030, Tp4g14120, Tp4g14160, Tp4g14330, Tp4g14350, Tp4g14640, Tp4g14660, Tp4g14690, Tp4g14700, Tp4g14710,
Tp4g14870, Tp4g15050, Tp4g15150, Tp4g15170, Tp4g15240, Tp4g15280, Tp4g15320, Tp4g15350, Tp4g15440, Tp4g15510, Tp4g15520, Tp4g15620, Tp4g15670, Tp4g15710, Tp4g15760, Tp4g15830, Tp4g15850, Tp4g15900, Tp4g15910, Tp4g16220, Tp4g16250, Tp4g16420, Tp4g16440, Tp4g16550, Tp4g16580,
Tp4g16720, Tp4g16730, Tp4g16770, Tp4g16940, Tp4g17130, Tp4g17190, Tp4g17410, Tp4g17540, Tp4g17570, Tp4g17590, Tp4g17660, Tp4g17720, Tp4g17870, Tp4g17900, Tp4g18040, Tp4g18050, Tp4g18070, Tp4g18410, Tp4g18420, Tp4g18480, Tp4g18500, Tp4g18550, Tp4g18600, Tp4g18610, Tp4g18620,
Tp4g18670, Tp4g18680, Tp4g18720, Tp4g18820, Tp4g18910, Tp4g19130, Tp4g19170, Tp4g19270, Tp4g19310, Tp4g19410, Tp4g19430, Tp4g19530, Tp4g19580, Tp4g19620, Tp4g19680, Tp4g19780, Tp4g19840, Tp4g19950, Tp4g20030, Tp4g20140, Tp4g20250, Tp4g20500, Tp4g20540, Tp4g20560, Tp4g20600,
Tp4g20690, Tp4g20730, Tp4g20890, Tp4g20940, Tp4g21140, Tp4g21200, Tp4g21340, Tp4g21420, Tp4g21480, Tp4g21550, Tp4g21580, Tp4g21640, Tp4g21840, Tp4g21860, Tp4g22070, Tp4g22210, Tp4g22240, Tp4g22340, Tp4g22500, Tp4g22610, Tp4g22760, Tp4g22830, Tp4g22980, Tp4g22990, Tp4g23060,
Tp4g23150, Tp4g23190, Tp4g23200, Tp4g23210, Tp4g23220, Tp4g23320, Tp4g23450, Tp4g23460, Tp4g23500, Tp4g23750, Tp4g23800, Tp4g23810, Tp4g23890, Tp4g24300, Tp4g24630, Tp4g24650, Tp4g24690, Tp4g24740, Tp4g24810, Tp4g24890, Tp4g24900, Tp4g25200, Tp4g25210, Tp4g25510, Tp4g25530,
Tp4g25540, Tp4g25550, Tp4g25640, Tp4g25700, Tp4g26000, Tp4g26060, Tp4g26070, Tp4g26140, Tp4g26180, Tp4g26200, Tp4g26230, Tp4g26290, Tp4g26350, Tp4g26360, Tp4g26760, Tp4g26770, Tp4g26970, Tp4g27000, Tp4g27110, Tp4g27210, Tp4g27630, Tp4g27690, Tp4g27700, Tp4g27830, Tp4g27850,
Tp4g27970, Tp4g28010, Tp4g28090, Tp4g28120, Tp4g28310, Tp4g28320, Tp4g28570, Tp4g28620, Tp4g28660, Tp4g28720, Tp4g28930, Tp4g29100, Tp4g29180, Tp4g29330, Tp4g29510, Tp4g29590, Tp4g29640, Tp4g29660, Tp4g29780, Tp4g29860, Tp4g30020, Tp4g30030, Tp5g00210, Tp5g00270, Tp5g00330,
Tp5g00350, Tp5g00390, Tp5g00460, Tp5g00470, Tp5g00580, Tp5g00780, Tp5g00950, Tp5g01080, Tp5g01110, Tp5g01210, Tp5g01310, Tp5g01330, Tp5g01350, Tp5g01390, Tp5g01470, Tp5g01690, Tp5g01700, Tp5g02270, Tp5g02360, Tp5g02420, Tp5g02480, Tp5g02530, Tp5g02580, Tp5g02720, Tp5g02780,
Tp5g02830, Tp5g02890, Tp5g02920, Tp5g02950, Tp5g03020, Tp5g03070, Tp5g03080, Tp5g03100, Tp5g03320, Tp5g03330, Tp5g03340, Tp5g03490, Tp5g03520, Tp5g03780, Tp5g03800, Tp5g03840, Tp5g03870, Tp5g03880, Tp5g03890, Tp5g03930, Tp5g03950, Tp5g04160, Tp5g05040, Tp5g05050, Tp5g05090,
Tp5g05130, Tp5g05320, Tp5g05560, Tp5g05650, Tp5g05660, Tp5g05740, Tp5g05790, Tp5g05820, Tp5g05870, Tp5g05900, Tp5g05970, Tp5g06070, Tp5g06090, Tp5g06190, Tp5g06280, Tp5g06380, Tp5g06500, Tp5g06570, Tp5g06610, Tp5g06960, Tp5g06970, Tp5g07000, Tp5g07010, Tp5g07070, Tp5g07080,
Tp5g07210, Tp5g07220, Tp5g07300, Tp5g07370, Tp5g07380, Tp5g07400, Tp5g07420, Tp5g07440, Tp5g07450, Tp5g07710, Tp5g07730, Tp5g07790, Tp5g07800, Tp5g07830, Tp5g08020, Tp5g08370, Tp5g08460, Tp5g08480, Tp5g08490, Tp5g08640, Tp5g08720, Tp5g08790, Tp5g08880, Tp5g08930, Tp5g09230,
Tp5g09280, Tp5g09480, Tp5g09920, Tp5g09940, Tp5g10020, Tp5g10260, Tp5g10350, Tp5g10380, Tp5g10420, Tp5g10500, Tp5g10570, Tp5g10640, Tp5g10670, Tp5g10850, Tp5g11070, Tp5g11090, Tp5g11110, Tp5g11400, Tp5g11760, Tp5g11820, Tp5g12040, Tp5g12250, Tp5g12410, Tp5g12510, Tp5g12680,
Tp5g12750, Tp5g12760, Tp5g12820, Tp5g12860, Tp5g13010, Tp5g13060, Tp5g13130, Tp5g13140, Tp5g13240, Tp5g13280, Tp5g13290, Tp5g13340, Tp5g13410, Tp5g13540, Tp5g13620, Tp5g13690, Tp5g13750, Tp5g13820, Tp5g13910, Tp5g14190, Tp5g14240, Tp5g14330, Tp5g14420, Tp5g14430, Tp5g14500,
Tp5g14610, Tp5g14670, Tp5g14680, Tp5g15220, Tp5g15430, Tp5g15590, Tp5g15610, Tp5g15750, Tp5g15980, Tp5g16130, Tp5g16180, Tp5g16250, Tp5g16260, Tp5g16380, Tp5g16400, Tp5g16480, Tp5g16560, Tp5g16650, Tp5g16750, Tp5g16890, Tp5g16970, Tp5g16990, Tp5g17020, Tp5g17210, Tp5g17220,
Tp5g17360, Tp5g17440, Tp5g17460, Tp5g17520, Tp5g17620, Tp5g18280, Tp5g19120, Tp5g19240, Tp5g19250, Tp5g19380, Tp5g19590, Tp5g19870, Tp5g19910, Tp5g19950, Tp5g20330, Tp5g20500, Tp5g20610, Tp5g20840, Tp5g21030, Tp5g21050, Tp5g21120, Tp5g21210, Tp5g21300, Tp5g21310, Tp5g21700,
Tp5g21750, Tp5g21810, Tp5g21980, Tp5g21990, Tp5g22070, Tp5g22170, Tp5g22250, Tp5g22290, Tp5g22440, Tp5g22540, Tp5g22580, Tp5g22620, Tp5g22650, Tp5g22850, Tp5g22860, Tp5g22910, Tp5g23000, Tp5g23010, Tp5g23060, Tp5g23170, Tp5g23190, Tp5g23240, Tp5g23580, Tp5g23680, Tp5g23810,
Tp5g23840, Tp5g23870, Tp5g23940, Tp5g23970, Tp5g24110, Tp5g24120, Tp5g24140, Tp5g24280, Tp5g24370, Tp5g24430, Tp5g24440, Tp5g24450, Tp5g24470, Tp5g24830, Tp5g24920, Tp5g24990, Tp5g25050, Tp5g25110, Tp5g25180, Tp5g25730, Tp5g25860, Tp5g25890, Tp5g25990, Tp5g26150, Tp5g26170,
Tp5g26190, Tp5g26280, Tp5g26440, Tp5g26500, Tp5g26510, Tp5g26570, Tp5g26660, Tp5g26740, Tp5g26830, Tp5g26840, Tp5g26850, Tp5g26860, Tp5g26870, Tp5g26960, Tp5g27090, Tp5g27340, Tp5g27480, Tp5g27970, Tp5g28040, Tp5g28210, Tp5g28520, Tp5g28540, Tp5g28780, Tp5g28790, Tp5g28800,
Tp5g28920, Tp5g28950, Tp5g29030, Tp5g29110, Tp5g29150, Tp5g29190, Tp5g29250, Tp5g29260, Tp5g29290, Tp5g29360, Tp5g29370, Tp5g29380, Tp5g29440, Tp5g29500, Tp5g29520, Tp5g29570, Tp5g29640, Tp5g29700, Tp5g29830, Tp5g29920, Tp5g29970, Tp5g30050, Tp5g30200, Tp5g30210, Tp5g30230,
Tp5g30240, Tp5g30260, Tp5g30360, Tp5g30510, Tp5g30540, Tp5g30650, Tp5g30760, Tp5g30860, Tp5g30890, Tp5g30900, Tp5g30980, Tp5g30990, Tp5g31070, Tp5g31390, Tp5g31400, Tp5g31420, Tp5g31450, Tp5g31460, Tp5g31480, Tp5g31490, Tp5g31510, Tp5g31690, Tp5g31710, Tp5g31780, Tp5g31820,
Tp5g31830, Tp5g31850, Tp5g32010, Tp5g32140, Tp5g32170, Tp5g32210, Tp5g32490, Tp5g32500, Tp5g32580, Tp5g32720, Tp5g32730, Tp5g32820, Tp5g32850, Tp5g32870, Tp5g32980, Tp5g33060, Tp5g33130, Tp5g33180, Tp5g33370, Tp5g33620, Tp5g33670, Tp5g33700, Tp5g34040, Tp5g34120, Tp5g34210,
Tp5g34220, Tp5g34350, Tp5g34410, Tp5g34480, Tp5g34490, Tp5g34500, Tp5g34510, Tp5g34560, Tp5g34660, Tp5g34900, Tp5g34930, Tp5g35000, Tp5g35030, Tp5g35060, Tp5g35070, Tp5g35230, Tp5g35410, Tp5g35440, Tp5g35460, Tp5g35610, Tp5g35690, Tp5g35800, Tp5g35820, Tp5g35830, Tp5g35920,
Tp5g35940, Tp5g36020, Tp6g00070, Tp6g00110, Tp6g00150, Tp6g00160, Tp6g00240, Tp6g00410, Tp6g00540, Tp6g00610, Tp6g00650, Tp6g00690, Tp6g00710, Tp6g00980, Tp6g01060, Tp6g01390, Tp6g01430, Tp6g01460, Tp6g01500, Tp6g01620, Tp6g01640, Tp6g01650, Tp6g01680, Tp6g01810, Tp6g01840,
Tp6g01890, Tp6g01900, Tp6g01930, Tp6g01940, Tp6g02210, Tp6g02290, Tp6g02330, Tp6g02400, Tp6g02420, Tp6g02820, Tp6g02900, Tp6g03110, Tp6g03250, Tp6g03350, Tp6g03560, Tp6g03670, Tp6g03680, Tp6g03830, Tp6g03880, Tp6g03920, Tp6g03980, Tp6g04170, Tp6g04180, Tp6g04230, Tp6g04310,
Tp6g04380, Tp6g04520, Tp6g04930, Tp6g04940, Tp6g05130, Tp6g05580, Tp6g05630, Tp6g05660, Tp6g05790, Tp6g05900, Tp6g06500, Tp6g06710, Tp6g06760, Tp6g06970, Tp6g06990, Tp6g07040, Tp6g07060, Tp6g07310, Tp6g07360, Tp6g08150, Tp6g08640, Tp6g08780, Tp6g08790, Tp6g08810, Tp6g08900,
Tp6g09220, Tp6g09240, Tp6g09340, Tp6g09370, Tp6g09480, Tp6g09840, Tp6g10020, Tp6g10790, Tp6g10990, Tp6g11000, Tp6g11130, Tp6g11150, Tp6g11200, Tp6g11370, Tp6g11600, Tp6g11850, Tp6g12150, Tp6g12630, Tp6g12640, Tp6g12700, Tp6g12830, Tp6g12990, Tp6g13140, Tp6g13260, Tp6g13380,
Tp6g13450, Tp6g13540, Tp6g13550, Tp6g13830, Tp6g13910, Tp6g14080, Tp6g14370, Tp6g14650, Tp6g14670, Tp6g14780, Tp6g14830, Tp6g14850, Tp6g15000, Tp6g15040, Tp6g15080, Tp6g15320, Tp6g15340, Tp6g15350, Tp6g15360, Tp6g15430, Tp6g15450, Tp6g15460, Tp6g15500, Tp6g15610, Tp6g15670,
Tp6g15690, Tp6g15710, Tp6g15820, Tp6g15840, Tp6g15960, Tp6g16000, Tp6g16020, Tp6g16150, Tp6g16260, Tp6g16350, Tp6g16400, Tp6g16410, Tp6g16440, Tp6g16650, Tp6g16720, Tp6g16740, Tp6g16800, Tp6g16880, Tp6g17010, Tp6g17120, Tp6g17130, Tp6g17520, Tp6g17530, Tp6g17760, Tp6g17850,
Tp6g17920, Tp6g17930, Tp6g17980, Tp6g17990, Tp6g18000, Tp6g18020, Tp6g18180, Tp6g18240, Tp6g18270, Tp6g18320, Tp6g18370, Tp6g18490, Tp6g18520, Tp6g18550, Tp6g18560, Tp6g18570, Tp6g18580, Tp6g18650, Tp6g18700, Tp6g18740, Tp6g18770, Tp6g18820, Tp6g18880, Tp6g18900, Tp6g18940,
Tp6g18970, Tp6g19060, Tp6g19070, Tp6g19080, Tp6g19190, Tp6g19260, Tp6g19310, Tp6g19560, Tp6g19580, Tp6g19590, Tp6g19610, Tp6g19710, Tp6g19720, Tp6g19760, Tp6g19850, Tp6g19880, Tp6g19890, Tp6g19940, Tp6g20040, Tp6g20060, Tp6g20080, Tp6g20310, Tp6g20330, Tp6g20370, Tp6g20410,
Tp6g20490, Tp6g20920, Tp6g20990, Tp6g21000, Tp6g21010, Tp6g21080, Tp6g21110, Tp6g21170, Tp6g21190, Tp6g21300, Tp6g21410, Tp6g21420, Tp6g21480, Tp6g21600, Tp6g21700, Tp6g21750, Tp6g22030, Tp6g22150, Tp6g22330, Tp6g22570, Tp6g22600, Tp6g22660, Tp6g22770, Tp6g22840, Tp6g22880,
Tp6g22900, Tp6g22910, Tp6g23090, Tp6g23130, Tp6g23160, Tp6g23200, Tp6g23260, Tp6g23270, Tp6g23430, Tp6g23570, Tp6g23850, Tp6g24100, Tp6g24140, Tp6g24170, Tp6g24190, Tp6g24330, Tp6g24370, Tp6g24390, Tp6g24570, Tp6g24710, Tp6g24790, Tp6g24820, Tp6g24840, Tp6g24920, Tp6g25140,
Tp6g25220, Tp6g25230, Tp6g25310, Tp6g25390, Tp6g25410, Tp6g25480, Tp6g25540, Tp6g25590, Tp6g25690, Tp6g25780, Tp6g25860, Tp6g26020, Tp6g26040, Tp6g26190, Tp6g26200, Tp6g26430, Tp6g26450, Tp6g26490, Tp6g26520, Tp6g26600, Tp6g26650, Tp6g26920, Tp6g27130, Tp6g27280, Tp6g27290,
Tp6g27450, Tp6g27500, Tp6g27550, Tp6g27600, Tp6g27620, Tp6g27880, Tp6g27920, Tp6g28070, Tp6g28100, Tp6g28130, Tp6g28180, Tp6g28300, Tp6g28310, Tp6g28320, Tp6g28710, Tp6g28870, Tp6g28940, Tp6g28980, Tp6g29200, Tp6g29280, Tp6g29420, Tp6g29560, Tp6g29860, Tp6g29880, Tp6g29900,
Tp6g30020, Tp6g30030, Tp6g30170, Tp6g30230, Tp6g30260, Tp6g30340, Tp6g30460, Tp6g30540, Tp6g30560, Tp6g30600, Tp6g30770, Tp6g30840, Tp6g30950, Tp6g30970, Tp6g30990, Tp6g31010, Tp6g31060, Tp6g31130, Tp6g31160, Tp6g31240, Tp6g31250, Tp6g31290, Tp6g31440, Tp6g31590, Tp6g31650,
Tp6g31700, Tp6g31760, Tp6g31830, Tp6g31870, Tp6g31940, Tp6g32080, Tp6g32140, Tp6g32180, Tp6g32360, Tp6g32710, Tp6g32850, Tp6g32920, Tp6g33010, Tp6g33040, Tp6g33120, Tp6g33300, Tp6g33490, Tp6g33560, Tp6g33590, Tp6g33690, Tp6g33990, Tp6g34050, Tp6g34060, Tp6g34130, Tp6g34170,
Tp6g34180, Tp6g34430, Tp6g34450, Tp6g34490, Tp6g34500, Tp6g34700, Tp6g34750, Tp6g34760, Tp6g34860, Tp6g34870, Tp6g34920, Tp6g35020, Tp6g35130, Tp6g35140, Tp6g35160, Tp6g35260, Tp6g35300, Tp6g35430, Tp6g35440, Tp6g35450, Tp6g35460, Tp6g35600, Tp6g35620, Tp6g35770, Tp6g35860,
Tp6g36080, Tp6g36090, Tp6g36120, Tp6g36150, Tp6g36240, Tp6g36260, Tp6g36300, Tp6g36310, Tp6g36420, Tp6g36540, Tp6g36690, Tp6g36740, Tp6g36850, Tp6g36940, Tp6g37120, Tp6g37250, Tp6g37310, Tp6g37470, Tp6g37590, Tp6g37810, Tp6g37820, Tp6g37870, Tp6g37930, Tp6g37980, Tp6g38100,
Tp6g38110, Tp6g38240, Tp6g38300, Tp6g38320, Tp6g38350, Tp6g38500, Tp6g38590, Tp6g38660, Tp6g38760, Tp6g38920, Tp6g38990, Tp6g39050, Tp6g39120, Tp6g39350, Tp6g39490, Tp6g39540, Tp6g39620, Tp6g39630, Tp6g39640, Tp6g39700, Tp6g39710, Tp6g39800, Tp6g39810, Tp6g40020, Tp6g40150,
Tp6g40440, Tp6g40490, Tp6g40690, Tp6g40770, Tp6g40870, Tp6g40910, Tp6g41050, Tp6g41090, Tp6g41160, Tp6g41170, Tp6g41200, Tp6g41210, Tp7g00140, Tp7g00230, Tp7g00240, Tp7g00260, Tp7g00290, Tp7g00420, Tp7g00460, Tp7g00580, Tp7g00590, Tp7g00630, Tp7g00870, Tp7g01090, Tp7g01130,
Tp7g01230, Tp7g01260, Tp7g01720, Tp7g01740, Tp7g01750, Tp7g01830, Tp7g02080, Tp7g02430, Tp7g02900, Tp7g03210, Tp7g03260, Tp7g03680, Tp7g03860, Tp7g04020, Tp7g04300, Tp7g04350, Tp7g04430, Tp7g04720, Tp7g05110, Tp7g05190, Tp7g05600, Tp7g06100, Tp7g06200, Tp7g06250, Tp7g06270,
Tp7g06340, Tp7g06520, Tp7g06630, Tp7g06780, Tp7g06790, Tp7g07860, Tp7g08050, Tp7g08470, Tp7g10090, Tp7g10480, Tp7g10740, Tp7g10870, Tp7g10960, Tp7g11290, Tp7g11350, Tp7g11450, Tp7g11510, Tp7g11520, Tp7g11650, Tp7g11720, Tp7g11730, Tp7g11740, Tp7g11880, Tp7g11890, Tp7g12030,
Tp7g12120, Tp7g12200, Tp7g12410, Tp7g12640, Tp7g12700, Tp7g12820, Tp7g12850, Tp7g12860, Tp7g12900, Tp7g12950, Tp7g13020, Tp7g13310, Tp7g13580, Tp7g13630, Tp7g13760, Tp7g13800, Tp7g13890, Tp7g13990, Tp7g14290, Tp7g14310, Tp7g14380, Tp7g14530, Tp7g14540, Tp7g14550, Tp7g14620,
Tp7g14710, Tp7g14850, Tp7g14880, Tp7g15270, Tp7g15310, Tp7g15320, Tp7g15360, Tp7g15390, Tp7g15550, Tp7g15570, Tp7g15670, Tp7g15840, Tp7g15950, Tp7g15970, Tp7g15990, Tp7g16060, Tp7g16080, Tp7g16110, Tp7g16140, Tp7g16150, Tp7g16440, Tp7g16470, Tp7g16480, Tp7g16560, Tp7g16590,
Tp7g16730, Tp7g16820, Tp7g16830, Tp7g16860, Tp7g16980, Tp7g17310, Tp7g17340, Tp7g17420, Tp7g17750, Tp7g17840, Tp7g18040, Tp7g18070, Tp7g18180, Tp7g18240, Tp7g18280, Tp7g18310, Tp7g18410, Tp7g18600, Tp7g18650, Tp7g18750, Tp7g18770, Tp7g18790, Tp7g19280, Tp7g19500, Tp7g19670,
Tp7g19700, Tp7g19730, Tp7g20170, Tp7g20200, Tp7g20380, Tp7g20400, Tp7g20410, Tp7g20510, Tp7g20520, Tp7g20640, Tp7g20800, Tp7g20810, Tp7g20830, Tp7g20980, Tp7g21030, Tp7g21100, Tp7g21160, Tp7g21560, Tp7g21630, Tp7g21730, Tp7g21930, Tp7g21940, Tp7g21980, Tp7g22050, Tp7g22150,
Tp7g22210, Tp7g22220, Tp7g22310, Tp7g22420, Tp7g22450, Tp7g22480, Tp7g22490, Tp7g22530, Tp7g22560, Tp7g22620, Tp7g22730, Tp7g22740, Tp7g22900, Tp7g22930, Tp7g22960, Tp7g22980, Tp7g23070, Tp7g23190, Tp7g23260, Tp7g23420, Tp7g23520, Tp7g23540, Tp7g23640, Tp7g23840, Tp7g24050,
Tp7g24180, Tp7g24200, Tp7g24490, Tp7g24510, Tp7g24590, Tp7g24700, Tp7g24710, Tp7g24960, Tp7g24970, Tp7g25020, Tp7g25260, Tp7g25400, Tp7g25420, Tp7g25500, Tp7g25540, Tp7g25550, Tp7g25600, Tp7g25610, Tp7g25740, Tp7g25840, Tp7g25870, Tp7g26060, Tp7g26170, Tp7g26280, Tp7g26370,
Tp7g26410, Tp7g26440, Tp7g26530, Tp7g26680, Tp7g26750, Tp7g26950, Tp7g27020, Tp7g27210, Tp7g27240, Tp7g27410, Tp7g27530, Tp7g27660, Tp7g27710, Tp7g27920, Tp7g27960, Tp7g27980, Tp7g28080, Tp7g28120, Tp7g28180, Tp7g28270, Tp7g28410, Tp7g28510, Tp7g28760, Tp7g28770, Tp7g28900,
Tp7g28910, Tp7g29000, Tp7g29110, Tp7g29400, Tp7g29410, Tp7g29480, Tp7g29500, Tp7g29560, Tp7g29630, Tp7g29650, Tp7g29700, Tp7g29780, Tp7g29800, Tp7g29810, Tp7g29840, Tp7g29860, Tp7g29920, Tp7g29990, Tp7g30130, Tp7g30290, Tp7g30340, Tp7g30520, Tp7g30650, Tp7g30860, Tp7g31050,
Tp7g31060, Tp7g31130, Tp7g31140, Tp7g31160, Tp7g31380, Tp7g31440, Tp7g31770, Tp7g31790, Tp7g31910, Tp7g32050, Tp7g32090, Tp7g32110, Tp7g32200, Tp7g32400, Tp7g32410, Tp7g32440, Tp7g32470, Tp7g32720, Tp7g32780, Tp7g32880, Tp7g32950, Tp7g33000, Tp7g33050, Tp7g33100, Tp7g33110,
Tp7g33390, Tp7g33600, Tp7g33670, Tp7g33710, Tp7g33900, Tp7g33930, Tp7g33940, Tp7g34030, Tp7g34110, Tp7g34260, Tp7g34320, Tp7g34390, Tp7g34440, Tp7g34520, Tp7g34650, Tp7g34690, Tp7g34720, Tp7g34760, Tp7g34780, Tp7g34790, Tp7g34820, Tp7g34830, Tp7g34850, Tp7g34930, Tp7g35110,
Tp7g35180, Tp7g35280, Tp7g35450, Tp7g35500, Tp7g35540, Tp7g35570, Tp7g35580, Tp7g35690, Tp7g35730, Tp7g35800, Tp7g35920, Tp7g36020, Tp7g36150, Tp7g36270, Tp7g36420, Tp7g36560, Tp7g36640, Tp7g36870, Tp7g36940, Tp7g37030, Tp7g37130, Tp7g37190, Tp7g37300, Tp7g37390, Tp7g37450,
Tp7g37460, Tp7g37480, Tp7g37510
